# Thiamine metabolism - Methylosinus sporium
KEGG pathway mspr00730
Organism: Methylosinus sporium (Prokaryotes > Bacteria > Alphaproteobacteria > Methylosinus)
Genes are placed on KEGG's reference pathway by orthology. The organism may not use every step.
Only part of this genome's gene assignments is listed here.
Class: Metabolism > Metabolism of cofactors and vitamins

Reactions
* Aminoimidazole ribotide => 4-Amino-2-methyl-5-(phosphooxymethyl)pyrimidine. Aminoimidazole ribotide + S-Adenosyl-L-methionine <=> 4-Amino-2-methyl-5-(phosphooxymethyl)pyrimidine + 5'-Deoxyadenosine + L-Methionine + Formate + CO (R03472, EC 4.1.99.17). Catalysed by phosphomethylpyrimidine synthase: thiC (MSP5_001383).
* Thiamin monophosphate => Thiamin diphosphate. ATP + Thiamin monophosphate <=> ADP + Thiamin diphosphate (R00617, EC 2.7.4.16). Catalysed by thiamine-monophosphate kinase: thiL (MSP5_001652).
* D-Glyceraldehyde 3-phosphate + Pyruvate => 1-Deoxy-D-xylulose 5-phosphate. Pyruvate + D-Glyceraldehyde 3-phosphate <=> 1-Deoxy-D-xylulose 5-phosphate + CO2 (R05636, EC 2.2.1.7). Catalysed by 1-deoxy-D-xylulose-5-phosphate synthase: dxs (MSP5_002073).
